Organism: Rattus norvegicus (translated from human by orthology)
Evidence: text mining, prediction, high-throughput screens or automatic expansion of pathway diagrams; not curated as such by hand

Text-mined or predicted regulation:
- A0A8I5ZW83 induces transcription of [this gene product] [GEREDB; PMID 14647409]
- Gli2 represses transcription of [this gene product] [TFactS, DoRothEA confidence D; PMID 14691458]
- Jun (Transcription factor Jun) represses transcription of [this gene product] [ExTRI, GEREDB, RegNetwork, TRED, DoRothEA confidence D; PMID 9129155]
- Transcription factors without a cited paper, each regulates transcription of [this gene product]: A0A8I5ZMQ8, Foxa1, Gata2, Gata3, Runx1, Tal1, Tfap2c [PAZAR, DoRothEA confidence D]; Fos [JASPAR, PAZAR, DoRothEA confidence C]; Nfkb1, Pou2f1 [RegNetwork, TRED, DoRothEA confidence D]
- Transcription factors without a cited paper, each induces transcription of [this gene product]: Sp1 [TFactS, TRRD, DoRothEA confidence D]

Target: Sprr2d
Identifier: D3ZAR3